# ATE2F2 targets

Organism: Arabidopsis thaliana
Source: PlantRegMap
Method: promoter motif matches that lie in conserved elements or pass the FunTFBS conservation filter

Targets with a functional binding site (FunTFBS) (27):
AT1G04780 AT2G20250 AT3G42660 AT1G11970 CTF7 AT3G50910 AT1G11960 AT5G40880 SPIK AT3G45930 AT5G60570 AT1G17340 PSRP3/2 UBA2A AT4G19740 RABG3B MOS14 AT3G48490 PSAE-2 AT3G46150 AT3G46860 AT5G43530 AT2G41450 MAP65-5 AT3G58580
AT3G46160 AT1G80320

Targets with a motif in a conserved element (164):
ABAP1, ABCG7, ABCI4, ABO5, AIRP2, ARP, ASY3, AT1G01080, AT1G09650, AT1G11710, AT1G24510, AT1G25400, AT1G26290, AT1G26320, AT1G30190, AT1G30910, AT1G34047, AT1G35545, AT1G49490, AT1G52530, AT1G56320, AT1G61080, AT1G67650, AT1G68860, AT1G75150,
AT1G75490, AT1G77570, AT1G78420, AT1G79070, AT1G79075, AT1G80570, AT2G01021, AT2G03780, AT2G03790, AT2G04410, AT2G04420, AT2G07691, AT2G07766, AT2G07793, AT2G15880, AT2G19380, AT2G20110, AT2G22600, AT2G26450, AT2G34580, AT2G36255, AT2G39530, AT2G41000, AT2G41440, AT3G03700,
AT3G05540, AT3G06870, AT3G08600, AT3G09970, AT3G12290, AT3G12320, AT3G12970, AT3G14452, AT3G15111, AT3G18500, AT3G44610, AT3G59930, AT3G63240, AT4G00780, AT4G02465, AT4G09965, AT4G14970, AT4G16105, AT4G16710, AT4G23030, AT4G27530, AT4G32600, AT4G35940, AT4G36530, AT5G02590,
AT5G03500, AT5G11700, AT5G15581, AT5G20890, AT5G23610, AT5G24190, AT5G33355, AT5G35380, AT5G39240, AT5G40500, AT5G45760, AT5G48940, AT5G50801, AT5G53770, AT5G54940, AT5G56960, AT5G57580, AT5G64150, AT5G64541, AT5G65980, AT5G65990, ATHB54, ATJ6, ATMG00420, ATMG01160,
ATMG01260, ATMG01310, BBX19, BCP1, BGLU45, BUG22, CAT2, cPT4, CYCA3;2, CYCD5;1, CYP712A2, EDA36, ELF3, EMB175, EMB2744, EMB2799, ERF38, FRD3, G4, GPAT6, HSL1, HTA11, IM, ISPD, LBD11,
LBD4, LPA2, MCM4, MEF8, MIR169b, MIR169i, MIR169k, MIR169m, MSH7, MSI2, MUB2, MYB41, NET4A, NHX2, ORC3, OSB3, PAI3, PMDH2, PMS1, PROPEP4, PSAK, PSD1, PSF1, RAD51, RBCS1B,
RBR1, SNOR105, SNOR108, SR34b, SRS3, TIP3;1, TPPJ, TUB9, ULT1, UMAMIT43-psi, UMAMIT6, VAD1, ZFP3, ZIFL2

Transcription factor gene: AT1G47870
Family: E2F/DP
Product: winged-helix DNA-binding transcription factor family protein
